Organism: Alternaria alternata. Proteins placed by automatic annotation (unreviewed entries).

Member: gamma-glutamyltransferase (EC 2.3.2.2); glutathione gamma-glutamate hydrolase (EC 3.4.19.13). Genes: CC77DRAFT_1020084 (A0A177DP94)
  an N-terminal (5-L-glutamyl)-[peptide] + an alpha-amino acid = 5-L-glutamyl amino acid + an N-terminal L-alpha-aminoacyl-[peptide] [RHEA:23904]
  an S-substituted glutathione + H2O = an S-substituted L-cysteinylglycine + L-glutamate [RHEA:59468]
  glutathione + H2O = L-cysteinylglycine + L-glutamate [RHEA:28807]

Pathway: glutathione metabolism (sulfur metabolism) in Alternaria alternata.
